# Other glycan degradation - Streptomyces dengpaensis
KEGG pathway sdx00511
Organism: Streptomyces dengpaensis (Prokaryotes > Bacteria > Actinomycetota > Streptomyces)
The steps and any description are KEGG's general ones. This genome's genes are matched to them by orthology.
Class: Metabolism > Glycan biosynthesis and metabolism

Genes:
  C4B68_06220: laminin G [K01186; EC 3.2.1.18]
  C4B68_27200: exo-alpha-sialidase [K01186; EC 3.2.1.18]
  C4B68_28920: exo-alpha-sialidase [K01186; EC 3.2.1.18]
  C4B68_08820: DUF4981 domain-containing protein [K01190; EC 3.2.1.23]
  C4B68_18450: DUF4981 domain-containing protein [K01190; EC 3.2.1.23]
  C4B68_15245: beta-N-acetylglucosaminidase [K12373; EC 3.2.1.52]
  C4B68_24915: beta-N-acetylhexosaminidase [K12373; EC 3.2.1.52]
  C4B68_25715: beta-N-acetylhexosaminidase [K12373; EC 3.2.1.52]
  C4B68_08695: alpha-mannosidase [K01191; EC 3.2.1.24]
  C4B68_11600: glucosylceramidase [K01201; EC 3.2.1.45]
